Organism: Phaseolus vulgaris
Source: PlantRegMap
Method: promoter scan with the factor's binding motif, no further support

Genes with the motif in their promoter (269):
Phvul.009G239300, Phvul.011G163000, Phvul.002G304800, Phvul.007G156900, Phvul.010G095400, Phvul.001G167600, Phvul.003G080800, Phvul.005G124500, Phvul.011G090100, Phvul.004G043100, Phvul.008G283700, Phvul.002G331900, Phvul.004G143500, Phvul.008G255200, Phvul.009G126700, Phvul.006G129700, Phvul.010G017900, Phvul.008G128700, Phvul.003G202000, Phvul.009G102500, Phvul.009G073500, Phvul.010G086500, Phvul.009G056700, Phvul.003G267700, Phvul.008G213900,
Phvul.004G072000, Phvul.001G180200, Phvul.011G006700, Phvul.004G058800, Phvul.003G047400, Phvul.008G238200, Phvul.009G073400, Phvul.007G241700, Phvul.002G122300, Phvul.004G057300, Phvul.008G005200, Phvul.001G024700, Phvul.010G017800, Phvul.011G143300, Phvul.003G192900, Phvul.006G017600, Phvul.005G177400, Phvul.005G131600, Phvul.002G153700, Phvul.009G159400, Phvul.003G207000, Phvul.003G015500, Phvul.005G151400, Phvul.007G262500, Phvul.010G079000,
Phvul.002G184400, Phvul.001G023400, Phvul.005G043600, Phvul.011G002300, Phvul.006G188400, Phvul.006G017900, Phvul.011G185400, Phvul.004G070900, Phvul.001G082000, Phvul.005G056200, Phvul.008G265600, Phvul.010G101800, Phvul.009G031500, Phvul.009G002400, Phvul.011G143700, Phvul.003G056200, Phvul.002G237900, Phvul.008G162400, Phvul.L005400, Phvul.009G128900, Phvul.003G123800, Phvul.008G180700, Phvul.006G013700, Phvul.001G164400, Phvul.003G212700,
Phvul.008G180600, Phvul.003G263900, Phvul.001G001300, Phvul.009G024600, Phvul.005G149500, Phvul.006G017400, Phvul.005G115100, Phvul.004G035500, Phvul.005G178500, Phvul.002G144400, Phvul.006G089300, Phvul.005G008700, Phvul.009G020500, Phvul.003G131500, Phvul.011G092100, Phvul.002G296100, Phvul.004G014800, Phvul.003G222800, Phvul.008G097200, Phvul.007G178700, Phvul.008G282500, Phvul.003G248800, Phvul.002G033200, Phvul.011G013900, Phvul.011G106500,
Phvul.003G172500, Phvul.006G127500, Phvul.002G280300, Phvul.008G127400, Phvul.006G185600, Phvul.004G129600, Phvul.008G195300, Phvul.003G237600, Phvul.003G213700, Phvul.002G096500, Phvul.006G046600, Phvul.008G104300, Phvul.003G189300, Phvul.002G013300, Phvul.003G088500, Phvul.005G025500, Phvul.011G164300, Phvul.001G011400, Phvul.007G162600, Phvul.002G251500, Phvul.002G152800, Phvul.010G069100, Phvul.001G219200, Phvul.007G246200, Phvul.002G016800,
Phvul.007G273800, Phvul.009G255300, Phvul.002G138400, Phvul.001G207100, Phvul.006G118700, Phvul.001G025300, Phvul.004G092800, Phvul.011G152800, Phvul.005G098900, Phvul.001G236500, Phvul.010G033500, Phvul.009G033200, Phvul.001G093300, Phvul.005G145500, Phvul.008G195000, Phvul.007G088100, Phvul.001G165800, Phvul.005G082800, Phvul.007G201400, Phvul.005G090900, Phvul.L004100, Phvul.003G089800, Phvul.007G100000, Phvul.005G089600, Phvul.005G163000,
Phvul.003G214400, Phvul.008G114600, Phvul.011G072100, Phvul.006G009200, Phvul.006G086800, Phvul.011G037300, Phvul.002G248300, Phvul.011G129900, Phvul.010G048800, Phvul.005G178600, Phvul.004G169100, Phvul.009G245200, Phvul.007G076000, Phvul.004G072500, Phvul.001G114400, Phvul.010G054800, Phvul.009G211200, Phvul.010G130500, Phvul.006G107500, Phvul.005G184200, Phvul.007G137000, Phvul.004G144700, Phvul.003G151100, Phvul.009G091900, Phvul.002G115300,
Phvul.005G008200, Phvul.009G020400, Phvul.003G106200, Phvul.008G168100, Phvul.002G191200, Phvul.002G018600, Phvul.005G027900, Phvul.009G040400, Phvul.008G193600, Phvul.008G190500, Phvul.008G178000, Phvul.011G065800, Phvul.001G080300, Phvul.002G316000, Phvul.009G243600, Phvul.010G007600, Phvul.010G043100, Phvul.007G035000, Phvul.003G044600, Phvul.009G158600, Phvul.010G129700, Phvul.002G317500, Phvul.006G168200, Phvul.011G143900, Phvul.002G135500,
Phvul.007G092600, Phvul.010G145600, Phvul.002G079500, Phvul.007G107200, Phvul.002G333600, Phvul.011G008600, Phvul.006G078900, Phvul.007G096700, Phvul.006G045100, Phvul.006G158400, Phvul.008G227200, Phvul.001G192000, Phvul.005G136300, Phvul.005G174600, Phvul.009G084400, Phvul.005G155300, Phvul.009G164100, Phvul.008G195100, Phvul.008G121100, Phvul.002G058300, Phvul.008G170300, Phvul.009G146800, Phvul.006G160800, Phvul.002G269000, Phvul.008G140500,
Phvul.011G037400, Phvul.006G143200, Phvul.009G208400, Phvul.009G058000, Phvul.006G064500, Phvul.001G105000, Phvul.009G045300, Phvul.005G010500, Phvul.004G147800, Phvul.008G084800, Phvul.003G175800, Phvul.011G159200, Phvul.007G183800, Phvul.009G244200, Phvul.001G067100, Phvul.008G022100, Phvul.009G212500, Phvul.008G173400, Phvul.009G062400, Phvul.001G194800, Phvul.002G217500, Phvul.001G044500, Phvul.008G046900, Phvul.010G112900, Phvul.003G165900,
Phvul.003G116000, Phvul.010G050500, Phvul.009G159200, Phvul.007G229700, Phvul.011G036500, Phvul.002G232500, Phvul.006G211300, Phvul.006G008800, Phvul.002G045500, Phvul.011G111600, Phvul.006G021700, Phvul.001G140900, Phvul.005G035600, Phvul.005G034600, Phvul.008G054800, Phvul.007G251500, Phvul.003G191000, Phvul.010G058700, Phvul.009G131900

Regulon: Phvul.008G144300 targets
